MapMan bin: Amino acid metabolism > degradation > branched-chain amino acid > 3-hydroxyisobutyryl-CoA hydrolase (CHY)
Species: Ceratophyllum demersum
Database: MapMan bin assignment (PLAZA 5.0)
Identifier: 4.2.7.4
Parent bin: Amino acid metabolism > degradation > branched-chain amino acid

Genes assigned to this bin (2):
- CDE02G4434
- CDE05G3610
